Phosphatidylinositol signaling system - Fopius arisanus
KEGG pathway fas04070
Organism: Fopius arisanus (Eukaryotes > Animals > Insects > Hymenoptera)
Projected from a reference pathway through KEGG orthologs, so not all of it need apply to this organism.
Class: Environmental Information Processing > Signal transduction

[Reactions]
1D-myo-Inositol 3-phosphate => myo-Inositol. 1D-myo-Inositol 3-phosphate + H2O <=> myo-Inositol + Orthophosphate (R01187, EC 3.1.3.25). Catalysed by myo-inositol-1(or 4)-monophosphatase: 105264301, 105266100, 105266101, 105266102, 105273437.
myo-Inositol + CDP-diacylglycerol => 1-Phosphatidyl-D-myo-inositol. CDP-diacylglycerol + myo-Inositol <=> CMP + 1-Phosphatidyl-D-myo-inositol (R01802, EC 2.7.8.11). Catalysed by CDP-diacylglycerol--inositol 3-phosphatidyltransferase: Pis (105262764).
1-Phosphatidyl-D-myo-inositol => 1,2-Diacyl-sn-glycerol + Inositol 1-phosphate. 1-Phosphatidyl-D-myo-inositol + H2O <=> Inositol 1-phosphate + 1,2-Diacyl-sn-glycerol (R03332, EC 3.1.4.11). Catalysed by phosphatidylinositol phospholipase C, gamma-1: sl (105272066); phosphatidylinositol phospholipase C, beta: Plc21C (105264932), 105265363, 105269092; phosphatidylinositol phospholipase C, epsilon: 105269452.
Inositol 1-phosphate => myo-Inositol. Inositol 1-phosphate + H2O <=> myo-Inositol + Orthophosphate (R01185, EC 3.1.3.25). Catalysed by myo-inositol-1(or 4)-monophosphatase: 105264301, 105266100, 105266101, 105266102, 105273437.
1,2-Diacyl-sn-glycerol => Phosphatidate. ATP + 1,2-Diacyl-sn-glycerol <=> ADP + Phosphatidate (R02240, EC 2.7.1.107). Catalysed by diacylglycerol kinase (ATP): Dgkepsilon (105267751), Dgk (105269573), 105269599, 105270157, rdgA (105271444).
Phosphatidate => CDP-diacylglycerol. CTP + Phosphatidate <=> Diphosphate + CDP-diacylglycerol (R01799, EC 2.7.7.41). Catalysed by phosphatidate cytidylyltransferase: Cds (105266998).
1-Phosphatidyl-D-myo-inositol => 1-Phosphatidyl-1D-myo-inositol 4-phosphate. ATP + 1-Phosphatidyl-D-myo-inositol <=> ADP + 1-Phosphatidyl-1D-myo-inositol 4-phosphate (R03361, EC 2.7.1.67). Catalysed by phosphatidylinositol 4-kinase A: Pi4KIIIalpha (105269196); phosphatidylinositol 4-kinase type 2: Pi4KIIalpha (105266801); phosphatidylinositol 4-kinase B: fwd (105272289).
1-Phosphatidyl-1D-myo-inositol 4-phosphate => 1-Phosphatidyl-D-myo-inositol 4,5-bisphosphate. ATP + 1-Phosphatidyl-1D-myo-inositol 4-phosphate <=> ADP + 1-Phosphatidyl-D-myo-inositol 4,5-bisphosphate (R03469, EC 2.7.1.68). Catalysed by 1-phosphatidylinositol-4-phosphate 5-kinase: PIP5K59B (105269535).
1-Phosphatidyl-D-myo-inositol 4,5-bisphosphate => D-myo-Inositol 1,4,5-trisphosphate + 1,2-Diacyl-sn-glycerol. 1-Phosphatidyl-D-myo-inositol 4,5-bisphosphate + H2O <=> D-myo-Inositol 1,4,5-trisphosphate + 1,2-Diacyl-sn-glycerol (R03435, EC 3.1.4.11). Catalysed by phosphatidylinositol phospholipase C, gamma-1: sl; phosphatidylinositol phospholipase C, beta: Plc21C, 105265363, 105269092; phosphatidylinositol phospholipase C, epsilon: 105269452.
D-myo-Inositol 1,4,5-trisphosphate => 1D-myo-Inositol 1,4-bisphosphate. D-myo-Inositol 1,4,5-trisphosphate + H2O <=> 1D-myo-Inositol 1,4-bisphosphate + Orthophosphate (R03394, EC 3.1.3.56). Catalysed by inositol polyphosphate 5-phosphatase INPP5A: 5PtaseI (105267499).
1D-myo-Inositol 1,4-bisphosphate => myo-Inositol 4-phosphate. 1D-myo-Inositol 1,3,4-trisphosphate + H2O <=> D-myo-Inositol 3,4-bisphosphate + Orthophosphate (R03427, EC 3.1.3.57). Catalysed by inositol polyphosphate 1-phosphatase: Ipp (105273126).
myo-Inositol 4-phosphate => myo-Inositol. myo-Inositol 4-phosphate + H2O <=> myo-Inositol + Orthophosphate (R01186, EC 3.1.3.25). Catalysed by myo-inositol-1(or 4)-monophosphatase: 105264301, 105266100, 105266101, 105266102, 105273437.
1D-myo-Inositol 1,3,4,5-tetrakisphosphate => 1D-myo-Inositol 1,3,4-trisphosphate. 1D-myo-Inositol 1,3,4,5-tetrakisphosphate + H2O <=> 1D-myo-Inositol 1,3,4-trisphosphate + Orthophosphate (R03430, EC 3.1.3.56). Catalysed by inositol polyphosphate 5-phosphatase INPP5A: 5PtaseI.
1D-myo-Inositol 1,3,4-trisphosphate => D-myo-Inositol 3,4-bisphosphate. 1D-myo-Inositol 1,4-bisphosphate + H2O <=> myo-Inositol 4-phosphate + Orthophosphate (R03393, EC 3.1.3.57). Catalysed by inositol polyphosphate 1-phosphatase: Ipp.
1D-myo-Inositol 1,3,4-trisphosphate => 1D-myo-Inositol 1,3,4,6-tetrakisphosphate. ATP + 1D-myo-Inositol 1,3,4-trisphosphate <=> ADP + 1D-myo-Inositol 1,3,4,6-tetrakisphosphate (R03429, EC 2.7.1.159). Catalysed by inositol-1,3,4-trisphosphate 5/6-kinase / inositol-tetrakisphosphate 1-kinase: 105270176.
1D-myo-Inositol 1,3,4,6-tetrakisphosphate => 1D-myo-Inositol 1,3,4,5,6-pentakisphosphate. ATP + 1D-myo-Inositol 1,3,4,6-tetrakisphosphate <=> ADP + 1D-myo-Inositol 1,3,4,5,6-pentakisphosphate (R03478, EC 2.7.1.140). Catalysed by inositol-polyphosphate multikinase: Ipk2 (105266160).
1D-myo-Inositol 1,3,4,5,6-pentakisphosphate => Phytic acid. Phytic acid + ADP <=> 1D-myo-Inositol 1,3,4,5,6-pentakisphosphate + ATP (R05202, EC 2.7.1.158). Catalysed by inositol-pentakisphosphate 2-kinase: Ipk1 (105273615).
Phytic acid => 1-Diphosinositol pentakisphosphate. ATP + Phytic acid <=> ADP + 1-Diphosinositol pentakisphosphate (R05799, EC 2.7.4.24). Catalysed by inositol-hexakisphosphate/diphosphoinositol-pentakisphosphate 1-kinase: l(1)G0196 (105265729).
1-Diphosinositol pentakisphosphate => 1D-myo-Inositol 1,5-bis(diphosphate) 2,3,4,6-tetrakisphosphate. ATP + 1-Diphosinositol pentakisphosphate <=> ADP + 1D-myo-Inositol 1,5-bis(diphosphate) 2,3,4,6-tetrakisphosphate (R10548, EC 2.7.4.21). Catalysed by inositol-hexakisphosphate 5-kinase: Ip6k (105269017).
Phytic acid => 5-PP-InsP5. ATP + Phytic acid <=> ADP + 5-PP-InsP5 (R09087, EC 2.7.4.21). Catalysed by inositol-hexakisphosphate 5-kinase: Ip6k.
5-PP-InsP5 => 1D-myo-Inositol 1,5-bis(diphosphate) 2,3,4,6-tetrakisphosphate. ATP + 5-PP-InsP5 <=> ADP + 1D-myo-Inositol 1,5-bis(diphosphate) 2,3,4,6-tetrakisphosphate (R08964, EC 2.7.4.24). Catalysed by inositol-hexakisphosphate/diphosphoinositol-pentakisphosphate 1-kinase: l(1)G0196.
1D-myo-Inositol 1,3,4,5-tetrakisphosphate => 1D-myo-Inositol 1,3,4,5,6-pentakisphosphate. ATP + 1D-myo-Inositol 1,3,4,5-tetrakisphosphate <=> ADP + 1D-myo-Inositol 1,3,4,5,6-pentakisphosphate (R10953, EC 2.7.1.151). Catalysed by inositol-polyphosphate multikinase: Ipk2.
D-myo-Inositol 1,4,5-trisphosphate => 1D-myo-Inositol 1,4,5,6-tetrakisphosphate. ATP + D-myo-Inositol 1,4,5-trisphosphate <=> ADP + 1D-myo-Inositol 1,4,5,6-tetrakisphosphate (R05800, EC 2.7.1.151). Catalysed by inositol-polyphosphate multikinase: Ipk2.
1D-myo-Inositol 1,4,5,6-tetrakisphosphate => 1D-myo-Inositol 1,3,4,5,6-pentakisphosphate. ATP + 1D-myo-Inositol 1,4,5,6-tetrakisphosphate <=> ADP + 1D-myo-Inositol 1,3,4,5,6-pentakisphosphate (R05801, EC 2.7.1.151). Catalysed by inositol-polyphosphate multikinase: Ipk2.
1-Phosphatidyl-D-myo-inositol 4,5-bisphosphate => 1-Phosphatidyl-1D-myo-inositol 4-phosphate. 1-Phosphatidyl-D-myo-inositol 4,5-bisphosphate + H2O <=> 1-Phosphatidyl-1D-myo-inositol 4-phosphate + Orthophosphate (R04404, EC 3.1.3.36). Catalysed by inositol polyphosphate 5-phosphatase INPP5B/F: Ocrl (105266797); inositol polyphosphate 5-phosphatase INPP5E: INPP5E (105267628); synaptojanin: Synj (105268866).
1-Phosphatidyl-1D-myo-inositol 4-phosphate => 1-Phosphatidyl-1D-myo-inositol 3,4-bisphosphate. ATP + 1-Phosphatidyl-1D-myo-inositol 4-phosphate <=> ADP + 1-Phosphatidyl-1D-myo-inositol 3,4-bisphosphate (R05795, EC 2.7.1.154). Catalysed by phosphatidylinositol-4-phosphate 3-kinase: Pi3K68D (105263127); phosphoinositide-3-kinase regulatory subunit alpha/beta/delta: Pi3K21B (105268850).
1-Phosphatidyl-1D-myo-inositol 3-phosphate => 1-Phosphatidyl-D-myo-inositol. 1-Phosphatidyl-1D-myo-inositol 3-phosphate + H2O <=> 1-Phosphatidyl-D-myo-inositol + Orthophosphate (R03363, EC 3.1.3.67). Catalysed by phosphatidylinositol-3,4,5-trisphosphate 3-phosphatase and dual-specificity protein phosphatase PTEN: Pten (105267389).
1-Phosphatidyl-D-myo-inositol => 1-Phosphatidyl-1D-myo-inositol 3-phosphate. ATP + 1-Phosphatidyl-D-myo-inositol <=> ADP + 1-Phosphatidyl-1D-myo-inositol 3-phosphate (R03362, EC 2.7.1.137, 2.7.1.154). Catalysed by phosphatidylinositol 3-kinase: Pi3K59F (105271590); phosphatidylinositol-4-phosphate 3-kinase: Pi3K68D; phosphoinositide-3-kinase regulatory subunit alpha/beta/delta: Pi3K21B.
1-Phosphatidyl-1D-myo-inositol 3-phosphate => 1-Phosphatidyl-1D-myo-inositol 3,5-bisphosphate. ATP + 1-Phosphatidyl-1D-myo-inositol 3-phosphate <=> ADP + 1-Phosphatidyl-1D-myo-inositol 3,5-bisphosphate (R05802, EC 2.7.1.150). Catalysed by 1-phosphatidylinositol-3-phosphate 5-kinase: fab1 (105271085).
1-Phosphatidyl-1D-myo-inositol 3,5-bisphosphate => 1-Phosphatidyl-1D-myo-inositol 5-phosphate. 1-Phosphatidyl-1D-myo-inositol 3,5-bisphosphate + H2O <=> 1-Phosphatidyl-1D-myo-inositol 5-phosphate + Orthophosphate (R10928, EC 3.1.3.95). Catalysed by myotubularin-related protein 1/2: mtm (105267338); myotubularin-related protein 3/4: 105268542; myotubularin-related protein 6/7/8: Mtmr6 (105272669); myotubularin-related protein 14: EDTP (105267528).
1-Phosphatidyl-1D-myo-inositol 5-phosphate => 1-Phosphatidyl-D-myo-inositol 4,5-bisphosphate. ATP + 1-Phosphatidyl-1D-myo-inositol 5-phosphate <=> ADP + 1-Phosphatidyl-D-myo-inositol 4,5-bisphosphate (R05803, EC 2.7.1.149). Catalysed by 1-phosphatidylinositol-5-phosphate 4-kinase: PIP4K (105265719).
1-Phosphatidyl-D-myo-inositol 4,5-bisphosphate => Phosphatidylinositol-3,4,5-trisphosphate. ATP + 1-Phosphatidyl-D-myo-inositol 4,5-bisphosphate <=> ADP + Phosphatidylinositol-3,4,5-trisphosphate (R04545, EC 2.7.1.153). Catalysed by phosphatidylinositol-4,5-bisphosphate 3-kinase catalytic subunit alpha/beta/delta: Pi3K92E (105267019); phosphoinositide-3-kinase regulatory subunit alpha/beta/delta: Pi3K21B.
Phosphatidylinositol-3,4,5-trisphosphate => 1-Phosphatidyl-D-myo-inositol 4,5-bisphosphate. Phosphatidylinositol-3,4,5-trisphosphate + H2O <=> 1-Phosphatidyl-D-myo-inositol 4,5-bisphosphate + Orthophosphate (R04513, EC 3.1.3.67). Catalysed by phosphatidylinositol-3,4,5-trisphosphate 3-phosphatase and dual-specificity protein phosphatase PTEN: Pten.
1-Phosphatidyl-D-myo-inositol 4,5-bisphosphate => 1-Phosphatidyl-1D-myo-inositol 5-phosphate. 1-Phosphatidyl-D-myo-inositol 4,5-bisphosphate + H2O <=> 1-Phosphatidyl-1D-myo-inositol 5-phosphate + Orthophosphate (R08981, EC 3.1.3.78). Catalysed by phosphatidylinositol-4,5-bisphosphate 4-phosphatase: 105270733.
Phosphatidylinositol-3,4,5-trisphosphate => 1-Phosphatidyl-1D-myo-inositol 3,4-bisphosphate. Phosphatidylinositol-3,4,5-trisphosphate + H2O <=> 1-Phosphatidyl-1D-myo-inositol 3,4-bisphosphate + Orthophosphate (R09827, EC 3.1.3.36). Catalysed by inositol polyphosphate 5-phosphatase INPP5B/F: Ocrl; inositol polyphosphate 5-phosphatase INPP5E: INPP5E; synaptojanin: Synj.
1-Phosphatidyl-1D-myo-inositol 4-phosphate => 1,2-Diacyl-sn-glycerol + 1D-myo-Inositol 1,4-bisphosphate. 1-Phosphatidyl-1D-myo-inositol 4-phosphate + H2O <=> 1D-myo-Inositol 1,4-bisphosphate + 1,2-Diacyl-sn-glycerol (R10952, EC 3.1.4.11). Catalysed by phosphatidylinositol phospholipase C, gamma-1: sl; phosphatidylinositol phospholipase C, beta: Plc21C, 105265363, 105269092; phosphatidylinositol phospholipase C, epsilon: 105269452.
1-Phosphatidyl-1D-myo-inositol 4-phosphate => 1-Phosphatidyl-D-myo-inositol. 1-Phosphatidyl-1D-myo-inositol 4-phosphate + H2O <=> 1-Phosphatidyl-D-myo-inositol + Orthophosphate (R11680, EC 3.1.3.-). Catalysed by phosphatidylinositol 4-phosphatase: Sac1 (105269242); phosphatidylinositol 4-phosphatase: sp3 (105267109).
1-Phosphatidyl-D-myo-inositol => 1-Phosphatidyl-1D-myo-inositol 5-phosphate. ATP + 1-Phosphatidyl-D-myo-inositol <=> ADP + 1-Phosphatidyl-1D-myo-inositol 5-phosphate (R10951, EC 2.7.1.150). Catalysed by 1-phosphatidylinositol-3-phosphate 5-kinase: fab1.

[Other genes on the map]
IP3K1 (105270003): inositol-trisphosphate 3-kinase
IP3K2 (105271229): inositol-trisphosphate 3-kinase
105266541: putative inositol monophosphatase 3 [K15759; EC 3.1.3.7]
Itpr (105268906): inositol 1,4,5-trisphosphate receptor isoform X1 [K04958]
Pkc53E (105265261): protein kinase C, brain isozyme-like [K02677; EC 2.7.11.13]
